A KEGG organism pathway
Organism: Cobetia amphilecti (Prokaryotes > Bacteria > other Gammaproteobacteria > Cobetia)
Derived from the reference map by orthology, which does not show that the pathway is active here.

Reaction sequence 1:
1. 3-Phospho-D-glycerate => 3-Phosphonooxypyruvate. 3-Phospho-D-glycerate + NAD+ <=> 3-Phosphonooxypyruvate + NADH + H+ (R01513, EC 1.1.1.95). Catalysed by D-3-phosphoglycerate dehydrogenase / 2-oxoglutarate reductase: serA (LCW13_00230).
2. 3-Phosphonooxypyruvate => O-Phospho-L-serine. O-Phospho-L-serine + 2-Oxoglutarate <=> 3-Phosphonooxypyruvate + L-Glutamate (R04173, EC 2.6.1.52). Catalysed by phosphoserine aminotransferase: serC (LCW13_13395).
3. O-Phospho-L-serine => L-Serine. O-Phospho-L-serine + H2O <=> L-Serine + Orthophosphate (R00582, EC 3.1.3.3). Catalysed by phosphoserine phosphatase: serB (LCW13_05370).

Reaction sequence 2 (genes listed for only part of it):
1. Formaldehyde => Glycerone. Reaction R01440. No gene is listed for this step.
2. Glycerone => Glycerone phosphate. ATP + Glycerone <=> ADP + Glycerone phosphate (R01011, EC 2.7.1.29). Catalysed by triose/dihydroxyacetone kinase / FAD-AMP lyase (cyclizing): LCW13_12720.
3. Glycerone phosphate <=> D-Fructose 1,6-bisphosphate. D-Fructose 1,6-bisphosphate <=> Glycerone phosphate + D-Glyceraldehyde 3-phosphate (R01068, EC 4.1.2.13). Catalysed by fructose-bisphosphate aldolase, class II: fba (LCW13_16855).
4. D-Fructose 1,6-bisphosphate => D-Fructose 6-phosphate. Reaction R00762. No gene is listed for this step.

Further reactions:
- Glycine => L-Serine. 5,10-Methylenetetrahydrofolate + Glycine + H2O <=> Tetrahydrofolate + L-Serine (R00945, EC 2.1.2.1). Catalysed by glycine hydroxymethyltransferase: LCW13_12975, LCW13_02330.
- Hydroxypyruvate => D-Glycerate. D-Glycerate + NAD+ <=> Hydroxypyruvate + NADH + H+ (R01388, EC 1.1.1.29). Catalysed by glycerate dehydrogenase: LCW13_08780.
- 2-Phospho-D-glycerate <=> Phosphoenolpyruvate. 2-Phospho-D-glycerate <=> Phosphoenolpyruvate + H2O (R00658, EC 4.2.1.11). Catalysed by enolase 1/2/3: eno (LCW13_15295).
- Phosphoenolpyruvate => Oxaloacetate. Orthophosphate + Oxaloacetate <=> H2O + Phosphoenolpyruvate + CO2 (R00345, EC 4.1.1.31). Catalysed by phosphoenolpyruvate carboxylase: ppc (LCW13_04795).
- Acetyl phosphate <=> Acetyl-CoA. Acetyl-CoA + Orthophosphate <=> CoA + Acetyl phosphate (R00230, EC 2.3.1.8). Catalysed by phosphate acetyltransferase: pta (LCW13_12700).
- Acetate <=> Acetyl-CoA. ATP + Acetate + CoA <=> AMP + Diphosphate + Acetyl-CoA (R00235, EC 6.2.1.1). Catalysed by acetyl-CoA synthetase: LCW13_02870, acs (LCW13_14670).
- D-Fructose 6-phosphate => D-Fructose 1,6-bisphosphate. ATP + D-Fructose 6-phosphate <=> ADP + D-Fructose 1,6-bisphosphate (R00756, EC 2.7.1.11). Catalysed by ATP-dependent phosphofructokinase / diphosphate-dependent phosphofructokinase: LCW13_04200.
- L-Serine => 5,10-Methylenetetrahydromethanopterin. L-Serine + 5,6,7,8-Tetrahydromethanopterin <=> 5,10-Methylenetetrahydromethanopterin + Glycine + H2O (R09099, EC 2.1.2.1). Catalysed by glycine hydroxymethyltransferase: LCW13_12975, LCW13_02330.
- 2-Phospho-D-glycerate <=> 3-Phospho-D-glycerate (R01518, EC 5.4.2.11, 5.4.2.12). Catalysed by 2,3-bisphosphoglycerate-independent phosphoglycerate mutase: gpmI (LCW13_00170); 2,3-bisphosphoglycerate-dependent phosphoglycerate mutase: LCW13_07775.
- Formate => CO2. Formate + NAD+ <=> H+ + CO2 + NADH (R00519, EC 1.17.1.9). Catalysed by formate dehydrogenase major subunit: LCW13_08540, LCW13_02265; formate dehydrogenase iron-sulfur subunit: fdh3B (LCW13_08535); formate dehydrogenase subunit gamma: LCW13_08530; formate dehydrogenase beta subunit: LCW13_02260.
- Pyruvate => Phosphoenolpyruvate. ATP + Pyruvate + H2O <=> AMP + Phosphoenolpyruvate + Orthophosphate (R00199, EC 2.7.9.2). Catalysed by pyruvate, water dikinase: ppsA (LCW13_12450).
- Formaldehyde => Formate. Formaldehyde + NAD+ + H2O <=> Formate + NADH + H+ (R00604, EC 1.2.1.46). Catalysed by glutathione-independent formaldehyde dehydrogenase: fdhA (LCW13_12225).
- S-(Hydroxymethyl)glutathione => S-Formylglutathione. S-(Hydroxymethyl)glutathione + NAD+ <=> S-Formylglutathione + NADH + H+ (R06983, EC 1.1.1.284). Catalysed by S-(hydroxymethyl)glutathione dehydrogenase / alcohol dehydrogenase: LCW13_02195.
- S-Formylglutathione => Formate. S-Formylglutathione + H2O <=> Formate + Glutathione (R00527, EC 3.1.2.12). Catalysed by S-formylglutathione hydrolase: fghA (LCW13_02200).
- Trimethylamine => Trimethylamine N-oxide. Trimethylamine + NADPH + H+ + Oxygen <=> Trimethylamine N-oxide + NADP+ + H2O (R05623, EC 1.14.13.148). Catalysed by trimethylamine monooxygenase: LCW13_07380, LCW13_07455.

The pathway described above: Methane metabolism - Cobetia amphilecti
KEGG pathway camh00680
Class: Metabolism > Energy metabolism

Modules complete in this genome:
- Serine biosynthesis, glycerate-3P => serine (M00020)
